EMBL GEMs Acidihalobacter ferrooxidans V8: Methionine Metabolism
Organism: Acidihalobacter ferrooxidans V8
12 reactions and 15 genes.
The model file names no subsystems; reactions are grouped by the subsystem or pathway that their identifiers have in BiGG, VMH, KEGG or MetaCyc, so a group may be only a fragment of its pathway.

reaction | equation | compartment | EC | gene rule | PMID
AHCi: Adenosylhomocysteinase | S-Adenosyl-L-homocysteine + H2O <=> Adenosine + L-Homocysteine | cytosol | 3.3.1.1 | WP_076837927.1 | -
METS: Methionine synthase | 5-Methyltetrahydrofolate + L-Homocysteine => H+ + L-Methionine + 5,6,7,8-Tetrahydrofolate | cytosol | 2.1.1.13 | WP_076835156.1 or WP_076837279.1 | -
METAT: Methionine adenosyltransferase | ATP + H2O + L-Methionine => S-Adenosyl-L-methionine + Phosphate + Diphosphate | cytosol | 2.5.1.6 | WP_076837925.1 | -
METGL: Methionine g lyase | H2O + L-Methionine => 2-Oxobutanoate + Ammonium + Methanethiol | cytosol | 4.4.1.11 | WP_076837237.1 | -
METOX1s: Methionine oxidation (spontaneous) | Hydrogen peroxide + L-Methionine => H2O + L-Methionine Sulfoxide | cytosol | - | none (spontaneous) | -
METSOXR1: L-methionine-S-oxide reductase | L-Methionine Sulfoxide + Reduced thioredoxin => H2O + L-Methionine + Oxidized thioredoxin | cytosol | 1.8.4.14 | (WP_076835960.1 and WP_076837819.1) or (WP_076837663.1 and WP_076837819.1) or (WP_076837819.1 and WP_076837867.1) | -
METOX2s: Methionine oxidation 2 (spontaneous) | Hydrogen peroxide + L-Methionine => H2O + L-methionine-R-sulfoxide | cytosol | - | none (spontaneous) | -
METSOXR2: L-methionine-R-sulfoxide reductase | L-methionine-R-sulfoxide + Reduced thioredoxin => H2O + L-Methionine + Oxidized thioredoxin | cytosol | 1.8.4.14 | (WP_076835960.1 and WP_076837843.1) or (WP_076837663.1 and WP_076837843.1) or (WP_076837843.1 and WP_076837867.1) | -
METS_1: METS | 5-Methyltetrahydrofolate + L-Homocysteine => L-Methionine + 5,6,7,8-Tetrahydrofolate | cytosol | 2.1.1.13 | WP_076835156.1 or WP_076837279.1 | -
HSERTA: Homoserine O trans acetylase | Acetyl-CoA + L-Homoserine <=> CoA + O Acetyl L homoserine | cytosol | 2.3.1.31 | WP_076837605.1 or (WP_076836354.1 and WP_076836355.1) | -
METB1: Metb1 | L-Cysteine + O Acetyl L homoserine => Acetate + L-Cystathionine + H+ | cytosol | 2.5.1.48 | - | -
CYSTL: Cystathionine b-lyase | L-Cystathionine + H2O => L-Homocysteine + Ammonium + Pyruvate | cytosol | 4.4.1.8 | WP_076835176.1 or WP_083700450.1 | -

Genes: WP_076837927.1, WP_076835176.1, WP_083700450.1, WP_076837605.1, WP_076836354.1, WP_076836355.1, WP_076837925.1, WP_076837237.1, WP_076835156.1, WP_076837279.1, WP_076835960.1, WP_076837819.1, WP_076837663.1, WP_076837867.1, WP_076837843.1